Tricarboxylic acid cycle in Cognatundibacterium oligocarboniphilum

Class: Carbohydrate metabolism. Proteins placed by automatic annotation (unreviewed entries).

Sub-pathway: isocitrate from oxaloacetate
Step 1 of 2: citrate synthase (unknown stereospecificity) (EC 2.3.3.16); citrate (Si)-synthase (EC 2.3.3.1). Genes: gltA (HV832_02735, A0A850Q8Z0)
  oxaloacetate + acetyl-CoA + H2O = citrate + CoA + H(+) [RHEA:16845]
Step 1 of 2: citrate synthase (unknown stereospecificity) (EC 2.3.3.16); citrate (Si)-synthase (EC 2.3.3.1); 2-methylcitrate synthase (EC 2.3.3.5). Genes: prpC (HV832_15785, A0A850QR47)
  oxaloacetate + acetyl-CoA + H2O = citrate + CoA + H(+) [RHEA:16845]
  propanoyl-CoA + oxaloacetate + H2O = (2S,3S)-2-methylcitrate + CoA + H(+) [RHEA:23780]
Step 2 of 2: aconitate hydratase (EC 4.2.1.3). Genes: acnA (HV832_02785, A0A850Q900)
  citrate = D-threo-isocitrate [RHEA:10336]

Sub-pathway: succinate from succinyl-CoA (ligase route)
Step 1 of 1: succinate--CoA ligase (ADP-forming) (EC 6.2.1.5); succinate--CoA ligase (GDP-forming) (EC 6.2.1.4). Genes: sucD (HV832_11510, A0A850QGP7), sucC (HV832_11515, A0A850QH50)
  succinate + ATP + CoA = succinyl-CoA + ADP + phosphate [RHEA:17661]
  GTP + succinate + CoA = succinyl-CoA + GDP + phosphate [RHEA:22120]

Sub-pathway: fumarate from succinate (eukaryal route)
Step 1 of 1: succinate dehydrogenase (EC 1.3.5.1). Genes: HV832_02750 (A0A850QH36)
  a quinone + succinate = fumarate + a quinol [RHEA:40523]

Not placed at a step:
Other members. Genes: sdhD (HV832_02755, A0A850QKS3)
